# A0A8I5ZPN3
Organism: Rattus norvegicus (translated from human by orthology)
Identifier: A0A8I5ZPN3

Regulation collected from pathway and interaction resources:
Raf1 activates A0A8I5ZPN3 [ACSN, Cui2007, HINT, HPRD, IntAct, KEGG, KEGG-MEDICUS, Lit-BM-17, NCI-PID, REACH, SIGNOR, SPIKE, SignaLink3, Wang, dbPTM, iPTMnet; PMID 7565670, 9069260, 11909642, 14724641, 16364241, 24746704, 32707033, 35271311, 8157000, 8393135, 9671314, 9808624, 21988832, 19058874, 10327068, 10567369, 10969079, 11136732, 11948414, 12750173, 12920017, 15342917, 15466214, 16129686, 18799465, 19219045, 19541618, 32471307, 7898932, 8223433, 8607979, 8933152, 18039929, 16189514, 16293107, 18988627, 23331499, 17116858, 18669648, 19369195]
A0A8I5Y5L2 activates A0A8I5ZPN3 [ACSN, Wang; PMID 11274345, 11777939, 12040186, 12738796, 14585353, 15574420, 17496910, 18000759, 18855897, 19151919, 19568798, 21614932]
A0A8I5ZPN3 activates A0A8I5ZPN3 [CancerCellMap, HINT, HPRD, HPRD-phos, Lit-BM-17, SPIKE, iPTMnet; PMID 8226933, 11909642, 15543157, 17192257, 16964243, 17322306, 18088087, 18669648, 18691976, 19651622, 20068231, 20166139]
Mapk1 activates A0A8I5ZPN3 [ELM, HINT, HPRD, KEGG, Lit-BM-17, NCI-PID, NetPath, PhosphoPoint, Reactome, Wang; PMID 23047924, 23519423, 11134045, 11823456, 12788955, 21675959, 19541618]
Mapk3 (Mitogen-activated protein kinase 3) activates A0A8I5ZPN3 [CancerCellMap, HINT, HPRD, InnateDB, Lit-BM-17, NCI-PID, NetPath, PhosphoPoint, Reactome, Wang; PMID 11251083, 8226933, 11134045, 8626767, 9006895, 7687743, 19541618]
Atf2 (Cyclic AMP-dependent transcription factor ATF-2) acts on A0A8I5ZPN3 [ACSN; PMID 11274345, 12738796, 17439715, 18039929, 20506250, 8545107]
Fos (Protein c-Fos) acts on A0A8I5ZPN3 [ACSN; PMID 11274345, 12738796, 16393692, 17439715, 18039929, 8545107]
Ppp2ca (Serine/threonine-protein phosphatase 2A catalytic subunit alpha isoform) inhibits A0A8I5ZPN3 [ACSN, SIGNOR, Wang; PMID 10995457, 16680151, 18039929, 18042541, 18588945, 20626350]
Ppp2cal1 inhibits A0A8I5ZPN3 [ACSN, SIGNOR, Wang; PMID 10995457, 16680151, 18039929, 18042541, 18588945, 20626350]
Map3k8 activates A0A8I5ZPN3 [Cui2007, HPRD, KEGG, Macrophage, PhosphoNetworks, PhosphoPoint, PhosphoSite, SIGNOR, SPIKE, Wang, iPTMnet, phosphoELM; PMID 15175348, 15466476, 17192257, 17906627, 18187448]
A6JJR8 activates A0A8I5ZPN3 [ACSN, Cui2007, Wang; PMID 11274345, 12738796, 15187187, 18039929]
A6JJS2 acts on A0A8I5ZPN3 [ACSN; PMID 11274345, 12738796, 15187187, 18039929]
Map3k7 (Mitogen-activated protein kinase kinase kinase 7) acts on A0A8I5ZPN3 [TCRcuration; PMID 13130464, 23109003, 8177321, 9851932]
Mapk11 activates A0A8I5ZPN3 [ACSN, Cui2007, Wang; PMID 11274345, 12738796, 15187187, 18039929]
Mapk12 (Mitogen-activated protein kinase 12) acts on A0A8I5ZPN3 [ACSN; PMID 11274345, 12738796, 15187187, 18039929]
Zhx2 (Zinc fingers and homeoboxes protein 2) acts on A0A8I5ZPN3 [SPIKE, dbPTM; PMID 11909642, 17116858, 18669648, 19369195]
A0A0G2K2B8 activates A0A8I5ZPN3 [HINT, Wang; PMID 32707033, 35271311, 36931259]
Pdk1 acts on A0A8I5ZPN3 [HPRD, PhosphoSite, phosphoELM; PMID 15175348, 15466476, 17192257]
Pdpk1 activates A0A8I5ZPN3 [PhosphoSite, RLIMS-P, SIGNOR, iPTMnet, phosphoELM; PMID 15175348, 15466476, 30833419]
Ywhab (14-3-3 protein beta/alpha) activates A0A8I5ZPN3 [HINT, Wang; PMID 24255178, 32707033, 35271311]
Ywhag (14-3-3 protein gamma) activates A0A8I5ZPN3 [HINT, Wang; PMID 32707033, 35271311, 36931259]
Ywhaq (14-3-3 protein theta) activates A0A8I5ZPN3 [HINT, Wang; PMID 32707033, 35271311, 36931259]
A0A8I5ZSP3 activates A0A8I5ZPN3 [HINT, Wang; PMID 32707033, 35271311]
Map2k7 (Dual specificity mitogen-activated protein kinase kinase 7) acts on A0A8I5ZPN3 [TCRcuration; PMID 23109003, 7997270]
Map3k1 activates A0A8I5ZPN3 [KEGG, TCRcuration, Wang; PMID 15032589, 23109003]
Dusp3 acts on A0A8I5ZPN3 [HPRD, HPRD-phos; PMID 10224087]
Signalling regulators without a cited paper, each activates A0A8I5ZPN3: A0A8I6A2T9, A0A8I6AM23, A0A8I6GI01, A6H9Q3, A6I5C4, A6I681, A6ISX9, A6J6G1, A6J6U1, Dcc, Grb2, Il2, Il2ra, Il2rb, Il2rg, Jak3, Lck, Ntn1, Pik3ca, Sfnl1, Shc2, Snrpe, Snrpel1, Snrpepl2, Ywhaz [Wang]; A6JFL8 [Cui2007, HuRI, Wang]
Signalling regulators without a cited paper, each acts on A0A8I5ZPN3: Chek1, Plk1 [PhosphoSite, iPTMnet]
Signalling regulators without a cited paper, each inhibits A0A8I5ZPN3: Ppp2r1a, Ppp2r2b [Wang]
A0A0G2JSI8 regulates transcription of A0A8I5ZPN3 [HTRIdb; PMID 20610535]
Foxp3 regulates transcription of A0A8I5ZPN3 [HTRIdb; PMID 20554955]
Zfp263 regulates transcription of A0A8I5ZPN3 [PAZAR, ReMap, DoRothEA confidence B; PMID 19887448]
Binding partners, no direction known: Araf [HuRI, IntAct; PMID 32296183]; Cops5 [Lit-BM-17, SPIKE; PMID 18624398, 20936779]